AGORA2 Proteus vulgaris FDAARGOS 556: Tryptophan metabolism
Organism: Proteus vulgaris FDAARGOS 556
10 reactions and 9 genes.
Reactions are grouped by the subsystem they have in other AGORA2 strains.

1. Acetyl Coenzyme A C-Acetyltransferase, EC 2.3.1.9
   2 Acetyl-CoA <=> Acetoacetyl-CoA + CoA  (cytoplasm)
   Genes: Proteus_vulgaris_FDAARGOS_556__.RAST.CDS.2242 or Proteus_vulgaris_FDAARGOS_556__.RAST.CDS.3856 or Proteus_vulgaris_FDAARGOS_556__.RAST.CDS.3856 or Proteus_vulgaris_FDAARGOS_556__.RAST.CDS.2242
   Rhea 21039; KEGG R00238; MetaNetX MNXR95194

2. anthranilate synthase, EC 4.1.3.27
   chorismate + L-glutamine => anthranilate + L-glutamate + H+ + Pyruvate  (cytoplasm)
   Genes: Proteus_vulgaris_FDAARGOS_556__.RAST.CDS.1269 and Proteus_vulgaris_FDAARGOS_556__.RAST.CDS.1268
   MetaNetX MNXR32743

3. anthranilate phosphoribosyltransferase, EC 2.4.2.18
   anthranilate + 5-Phospho-alpha-D-ribose 1-diphosphate => Diphosphate + N-(5-Phospho-D-ribosyl)anthranilate  (cytoplasm)
   Genes: Proteus_vulgaris_FDAARGOS_556__.RAST.CDS.1267
   MetaNetX MNXR68365

4. phosphoribosylanthranilate isomerase, EC 5.3.1.24
   N-(5-Phospho-D-ribosyl)anthranilate <=> 1-(2-Carboxyphenylamino)-1-deoxy-D-ribulose 5-phosphate  (cytoplasm)
   Genes: Proteus_vulgaris_FDAARGOS_556__.RAST.CDS.1266
   MetaNetX MNXR4422

5. indole-3-glycerol-phosphate synthase, EC 4.1.1.48
   1-(2-Carboxyphenylamino)-1-deoxy-D-ribulose 5-phosphate + H+ => C-(3-Indolyl)-glycerol 3-phosphate + CO2 + H2O  (cytoplasm)
   Genes: Proteus_vulgaris_FDAARGOS_556__.RAST.CDS.1266
   MetaNetX MNXR3091

6. tryptophan synthase (indoleglycerol phosphate), EC 4.2.1.20
   C-(3-Indolyl)-glycerol 3-phosphate + L-serine => Glyceraldehyde 3-phosphate + H2O + L-tryptophan  (cytoplasm)
   Genes: Proteus_vulgaris_FDAARGOS_556__.RAST.CDS.1264 and Proteus_vulgaris_FDAARGOS_556__.RAST.CDS.1265
   MetaNetX MNXR7565

7. (1S,2R)-1-C-(indol-3-yl)glycerol 3-phosphate, EC 4.2.1.20
   C-(3-Indolyl)-glycerol 3-phosphate <=> Glyceraldehyde 3-phosphate + Indole  (cytoplasm)
   Genes: Proteus_vulgaris_FDAARGOS_556__.RAST.CDS.1265 and Proteus_vulgaris_FDAARGOS_556__.RAST.CDS.1264
   MetaNetX MNXR9546

8. tryptophan synthase (indole), EC 4.2.1.122, 4.2.1.20
   Indole + L-serine => H2O + L-tryptophan  (cytoplasm)
   Genes: Proteus_vulgaris_FDAARGOS_556__.RAST.CDS.1265 and Proteus_vulgaris_FDAARGOS_556__.RAST.CDS.1264

9. Tryptophanase (L-tryptophan) irreversible
   H2O + L-tryptophan => Indole + Ammonium + Pyruvate  (cytoplasm)
   Genes: Proteus_vulgaris_FDAARGOS_556__.RAST.CDS.2493

10. anthranilate synthase 2, EC 4.1.3.27
   chorismate + Ammonium => anthranilate + H2O + H+ + Pyruvate  (cytoplasm)
   Genes: Proteus_vulgaris_FDAARGOS_556__.RAST.CDS.1269 and Proteus_vulgaris_FDAARGOS_556__.RAST.CDS.1268
   MetaNetX MNXR81688